Organism: Gluconacetobacter azotocaptans. Proteins placed by automatic annotation (unreviewed entries).

Member: pyrroloquinoline-quinone synthase (EC 1.3.3.11). Genes: pqqC (HLH34_04850, A0A7W4JR69)
  6-(2-amino-2-carboxyethyl)-7,8-dioxo-1,2,3,4,7,8-hexahydroquinoline-2,4-dicarboxylate + 3 O2 = pyrroloquinoline quinone + 2 H2O2 + 2 H2O + H(+) [RHEA:10692]
Member: PqqA peptide cyclase (EC 1.21.98.4). Genes: pqqE (HLH34_04860, A0A7W4JQX6)
  [PQQ precursor protein] + S-adenosyl-L-methionine = E-Y cross-linked-[PQQ precursor protein] + 5'-deoxyadenosine + L-methionine + H(+) [RHEA:56836]
Other members. Genes: pqqB (HLH34_04845, A0A7W4JQX9), pqqD (HLH34_04855, A0A7W4JQY3), pqqA (HLH34_04840, A0A7W4JR99)

Pathway: pyrroloquinoline quinone biosynthesis (cofactor biosynthesis) in Gluconacetobacter azotocaptans.
